# Lysine degradation - Aquimarina rhodophyticola
KEGG pathway arho00310
Organism: Aquimarina rhodophyticola (Prokaryotes > Bacteria > Bacteroidota > Aquimarina)
Genes are placed on KEGG's reference pathway by orthology. The organism may not use every step.
Only part of this genome's gene assignments is listed here.
Class: Metabolism > Amino acid metabolism

Reactions:
  [Dihydrolipoyllysine-residue succinyltransferase] S-glutaryldihydrolipoyllysine => Glutaryl-CoA. Glutaryl-CoA + Enzyme N6-(dihydrolipoyl)lysine <=> CoA + [Dihydrolipoyllysine-residue succinyltransferase] S-glutaryldihydrolipoyllysine (R02571, EC 2.3.1.61). Catalysed by 2-oxoglutarate dehydrogenase E2 component (dihydrolipoamide succinyltransferase): ACE939_15475.
  Enzyme N6-(dihydrolipoyl)lysine => Enzyme N6-(lipoyl)lysine. Enzyme N6-(dihydrolipoyl)lysine + NAD+ <=> Enzyme N6-(lipoyl)lysine + NADH + H+ (R07618, EC 1.8.1.4). Catalysed by dihydrolipoyl dehydrogenase: lpdA (ACE939_02710), lpdA (ACE939_05950).
